NAD(+) biosynthesis in Owenweeksia hongkongensis DSM 17368

Class: Cofactor biosynthesis. Proteins placed by automatic annotation (unreviewed entries).

Sub-pathway: iminoaspartate from L-aspartate (oxidase route)
Step 1 of 1: L-aspartate oxidase (EC 1.4.3.16). Genes: Oweho_3450 (G8R5T3)
  L-aspartate + O2 = iminosuccinate + H2O2 [RHEA:25876]

Sub-pathway: quinolinate from L-kynurenine
Step 1 of 3: kynurenine 3-monooxygenase (EC 1.14.13.9). Genes: kmo (Oweho_1808, G8R173)
  L-kynurenine + NADPH + O2 + H(+) = 3-hydroxy-L-kynurenine + NADP(+) + H2O [RHEA:20545]
Step 2 of 3: kynureninase (EC 3.7.1.3). Genes: kynU (Oweho_1809, G8R174)
  3-hydroxy-L-kynurenine + H2O = 3-hydroxyanthranilate + L-alanine + H(+) [RHEA:25143]
  L-kynurenine + H2O = anthranilate + L-alanine + H(+) [RHEA:16813]
Step 3 of 3: 3-hydroxyanthranilate 3,4-dioxygenase (EC 1.13.11.6). Genes: nbaC (Oweho_2638, G8R8Z4)
  3-hydroxyanthranilate + O2 = (2Z,4Z)-2-amino-3-carboxymuconate 6-semialdehyde [RHEA:17953]

Sub-pathway: quinolinate from iminoaspartate
Step 1 of 1: quinolinate synthase (EC 2.5.1.72). Genes: nadA (Oweho_3449, G8R5T2)
  iminosuccinate + dihydroxyacetone phosphate = quinolinate + phosphate + 2 H2O + H(+) [RHEA:25888]

Sub-pathway: nicotinate D-ribonucleotide from quinolinate
Step 1 of 1: nicotinate-nucleotide diphosphorylase (carboxylating) (EC 2.4.2.19). Genes: Oweho_1383 (G8R7M7)
  nicotinate beta-D-ribonucleotide + CO2 + diphosphate = quinolinate + 5-phospho-alpha-D-ribose 1-diphosphate + 2 H(+) [RHEA:12733]

Sub-pathway: deamido-NAD(+) from nicotinate D-ribonucleotide
Step 1 of 1: nicotinate-nucleotide adenylyltransferase (EC 2.7.7.18). Genes: nadD (Oweho_2140, G8R447)
  nicotinate beta-D-ribonucleotide + ATP + H(+) = deamido-NAD(+) + diphosphate [RHEA:22860]

Sub-pathway: NAD(+) from deamido-NAD(+) (ammonia route)
Step 1 of 1: NAD(+) synthase (EC 6.3.1.5). Genes: Oweho_2838 (G8R0S1)
  deamido-NAD(+) + NH4(+) + ATP = AMP + diphosphate + NAD(+) + H(+) [RHEA:21188]
